Organism: Falsibacillus pallidus. Proteins placed by automatic annotation (unreviewed entries).

Member: coproporphyrinogen III oxidase (coproporphyrin-forming) (EC 1.3.3.15). Genes: DFR59_101520 (A0A370GVZ4)
  coproporphyrinogen III + 3 O2 = coproporphyrin III + 3 H2O2 [RHEA:43436]
Member: coproporphyrin ferrochelatase (EC 4.99.1.9). Genes: cpfC (DFR59_101521, A0A370GX61)
  Fe-coproporphyrin III + 2 H(+) = coproporphyrin III + Fe(2+) [RHEA:49572]

Pathway: protoheme biosynthesis (porphyrin-containing compound metabolism) in Falsibacillus pallidus.
